Organism: Ananas comosus
Source: MapMan bin assignment (PLAZA 5.0)

Genes assigned to this bin (1):
- Aco011867

MapMan bin: Protein modification > lipidation > glycophosphatidylinositol (GPI) anchor addition > GPI pre-assembly > phosphoethanolamine transferase-II (PIG-F)
Identifier: 18.3.4.1.7
Parent bin: Protein modification > lipidation > glycophosphatidylinositol (GPI) anchor addition > GPI pre-assembly
